Pathway: Pentose and glucuronate interconversions - Cryptobacterium curtum
KEGG pathway ccu00040
Organism: Cryptobacterium curtum (Prokaryotes > Bacteria > Actinomycetota > Cryptobacterium)
Projected from a reference pathway through KEGG orthologs, so not all of it need apply to this organism.
Class: Metabolism > Carbohydrate metabolism

[Reactions]
D-Glucose 1-phosphate => UDP-glucose. UTP + D-Glucose 1-phosphate <=> Diphosphate + UDP-glucose (R00289, EC 2.7.7.9). Catalysed by UTP--glucose-1-phosphate uridylyltransferase: Ccur_05040.
D-Ribulose 5-phosphate <=> D-Xylulose 5-phosphate (R01529, EC 5.1.3.1). Catalysed by ribulose-phosphate 3-epimerase: Ccur_06930.
